DUMP biosynthesis in Tenacibaculum singaporense

Class: Pyrimidine metabolism. Proteins placed by automatic annotation (unreviewed entries).

Sub-pathway: dUMP from dCTP (dUTP route)
Step 2 of 2: dUTP diphosphatase (EC 3.6.1.23). Genes: dut (D6T69_02670, A0A3Q8RRE6)
  dUTP + H2O = dUMP + diphosphate + H(+) [RHEA:10248]
